A KEGG organism pathway
Organism: Clostridium pasteurianum DSM 525 = ATCC 6013 (Prokaryotes > Bacteria > Clostridia > Clostridium)
The steps and any description are KEGG's general ones. This genome's genes are matched to them by orthology.

Reaction sequence 1:
Step 1: Chorismate => Anthranilate. Chorismate + Ammonia <=> Anthranilate + Pyruvate + H2O (R00985, EC 4.1.3.27). Catalysed by anthranilate synthase component I: trpE (CPAST_c14130); anthranilate synthase component II: trpGD1 (CPAST_c14140). Alternatively: Chorismate + L-Glutamine <=> Anthranilate + Pyruvate + L-Glutamate (R00986, EC 4.1.3.27). Catalysed by anthranilate synthase component I: trpE; anthranilate synthase component II: trpGD1.
Step 2: Anthranilate <=> N-(5-Phospho-D-ribosyl)anthranilate. N-(5-Phospho-D-ribosyl)anthranilate + Diphosphate <=> Anthranilate + 5-Phospho-alpha-D-ribose 1-diphosphate (R01073, EC 2.4.2.18). Catalysed by anthranilate phosphoribosyltransferase: trpD (CPAST_c14150).
Step 3: N-(5-Phospho-D-ribosyl)anthranilate <=> 1-(2-Carboxyphenylamino)-1-deoxy-D-ribulose 5-phosphate (R03509, EC 5.3.1.24). Catalysed by phosphoribosylanthranilate isomerase: trpF (CPAST_c14170).
Step 4: 1-(2-Carboxyphenylamino)-1-deoxy-D-ribulose 5-phosphate <=> Indoleglycerol phosphate. 1-(2-Carboxyphenylamino)-1-deoxy-D-ribulose 5-phosphate <=> Indoleglycerol phosphate + CO2 + H2O (R03508, EC 4.1.1.48). Catalysed by indole-3-glycerol phosphate synthase: trpC (CPAST_c14160).
Step 5: Indoleglycerol phosphate <=> L-Tryptophan. L-Serine + Indoleglycerol phosphate <=> L-Tryptophan + D-Glyceraldehyde 3-phosphate + H2O (R02722, EC 4.2.1.20). Catalysed by tryptophan synthase alpha chain: trpA (CPAST_c14190); tryptophan synthase beta chain: trpB (CPAST_c14180).

Reaction sequence 2 (genes listed for only part of it):
Step 1: Phosphoenolpyruvate + D-Erythrose 4-phosphate => 2-Dehydro-3-deoxy-D-arabino-heptonate 7-phosphate. Phosphoenolpyruvate + D-Erythrose 4-phosphate + H2O <=> 2-Dehydro-3-deoxy-D-arabino-heptonate 7-phosphate + Orthophosphate (R01826, EC 2.5.1.54). Catalysed by 3-deoxy-7-phosphoheptulonate synthase: aroF (CPAST_c38330).
Step 2: 2-Dehydro-3-deoxy-D-arabino-heptonate 7-phosphate => 3-Dehydroquinate. 2-Dehydro-3-deoxy-D-arabino-heptonate 7-phosphate <=> 3-Dehydroquinate + Orthophosphate (R03083, EC 4.2.3.4). Catalysed by 3-dehydroquinate synthase: aroB (CPAST_c38310).
Step 3: 3-Dehydroquinate <=> 3-Dehydroshikimate. 3-Dehydroquinate <=> 3-Dehydroshikimate + H2O (R03084, EC 4.2.1.10). Catalysed by 3-dehydroquinate dehydratase II: aroQ (CPAST_c38250).
Step 4: 3-Dehydroshikimate <=> Shikimate. Reaction R02413. No gene is listed for this step.
Step 5: Shikimate => Shikimate 3-phosphate. ATP + Shikimate <=> ADP + Shikimate 3-phosphate (R02412, EC 2.7.1.71). Catalysed by shikimate kinase: aroK (CPAST_c38260).
Step 6: Shikimate 3-phosphate <=> 5-O-(1-Carboxyvinyl)-3-phosphoshikimate. Phosphoenolpyruvate + Shikimate 3-phosphate <=> Orthophosphate + 5-O-(1-Carboxyvinyl)-3-phosphoshikimate (R03460, EC 2.5.1.19). Catalysed by 3-phosphoshikimate 1-carboxyvinyltransferase: aroA (CPAST_c38300).
Step 7: 5-O-(1-Carboxyvinyl)-3-phosphoshikimate => Chorismate. 5-O-(1-Carboxyvinyl)-3-phosphoshikimate <=> Chorismate + Orthophosphate (R01714, EC 4.2.3.5). Catalysed by chorismate synthase: aroC (CPAST_c38290).

Reaction sequence 3:
Step 1: Chorismate <=> Prephenate (R01715, EC 5.4.99.5). Catalysed by chorismate mutase: CPAST_c14090; chorismate mutase / prephenate dehydratase: pheA2 (CPAST_c38280).
Step 2: Prephenate => Phenylpyruvate. Prephenate <=> Phenylpyruvate + H2O + CO2 (R01373, EC 4.2.1.51). Catalysed by prephenate dehydratase: pheA1 (CPAST_c32290); chorismate mutase / prephenate dehydratase: pheA2.
Step 3: Phenylpyruvate <=> L-Phenylalanine. L-Phenylalanine + 2-Oxoglutarate <=> Phenylpyruvate + L-Glutamate (R00694, EC 2.6.1.1, 2.6.1.9). Catalysed by aspartate aminotransferase: CPAST_c20210; histidinol-phosphate aminotransferase: hisC1 (CPAST_c32640), hisC2 (CPAST_c33620); aspartate aminotransferase: CPAST_c29510.

Reaction sequence 4:
Step 1: Chorismate <=> Prephenate. Reaction R01715 (CPAST_c14090, pheA2), as in step 1 of reaction sequence 3.
Step 2: Prephenate <=> 3-(4-Hydroxyphenyl)pyruvate. Prephenate + NAD+ <=> 3-(4-Hydroxyphenyl)pyruvate + CO2 + NADH + H+ (R01728, EC 1.3.1.12). Catalysed by prephenate dehydrogenase: tyrA (CPAST_c38320).
Step 3: 3-(4-Hydroxyphenyl)pyruvate <=> L-Tyrosine. L-Tyrosine + 2-Oxoglutarate <=> 3-(4-Hydroxyphenyl)pyruvate + L-Glutamate (R00734, EC 2.6.1.1, 2.6.1.9). Catalysed by aspartate aminotransferase: CPAST_c20210; histidinol-phosphate aminotransferase: hisC1, hisC2; aspartate aminotransferase: CPAST_c29510.

Further reactions:
  L-Arogenate => L-Phenylalanine. L-Arogenate <=> L-Phenylalanine + H2O + CO2 (R00691, EC 4.2.1.51). Catalysed by prephenate dehydratase: pheA1; chorismate mutase / prephenate dehydratase: pheA2.
  Indoleglycerol phosphate <=> Indole. Indoleglycerol phosphate <=> Indole + D-Glyceraldehyde 3-phosphate (R02340, EC 4.2.1.20). Catalysed by tryptophan synthase alpha chain: trpA; tryptophan synthase beta chain: trpB.
  Indole => L-Tryptophan. L-Serine + Indole <=> L-Tryptophan + H2O (R00674, EC 4.2.1.20). Catalysed by tryptophan synthase alpha chain: trpA; tryptophan synthase beta chain: trpB.

This pathway is Phenylalanine, tyrosine and tryptophan biosynthesis - Clostridium pasteurianum DSM 525 = ATCC 6013.
KEGG pathway cpae00400
Class: Metabolism > Amino acid metabolism

Modules complete in this genome:
  Tryptophan biosynthesis, chorismate => tryptophan (M00023)
